Organism: Clostridium oryzae. Proteins placed by automatic annotation (unreviewed entries).

Member: phosphate acyltransferase (EC 2.3.1.274). Genes: plsX (CLORY_20820, A0A1V4IPD1)
  a fatty acyl-[ACP] + phosphate = an acyl phosphate + holo-[ACP] [RHEA:42292]

Pathway: phospholipid metabolism (lipid metabolism) in Clostridium oryzae.
